Phosphotransferase system (PTS) - Phytohabitans suffuscus
KEGG pathway psuu02060
Organism: Phytohabitans suffuscus (Prokaryotes > Bacteria > Actinomycetota > Phytohabitans)
The steps and any description are KEGG's general ones. This genome's genes are matched to them by orthology.
Class: Environmental Information Processing > Membrane transport

Interactions and regulation (reference wiring, genes placed by orthology)
* Psuf_057500 [ptsI] activates Psuf_057560 [ptsH] by phosphorylation.

Genes
* Psuf_057500: hypothetical protein [K08483; EC 2.7.3.9]
* Psuf_057560: hypothetical protein [K02784]
